Regulon: BGIOSGA006005 targets
Species: Oryza sativa Indica Group
Database: PlantRegMap
Method: promoter scan with the factor's binding motif, no further support

Genes with the motif in their promoter (1851):
BGIOSGA014626, BGIOSGA013316, BGIOSGA027737, BGIOSGA028740, BGIOSGA003841, BGIOSGA008032, BGIOSGA014705, BGIOSGA027647, BGIOSGA013516, BGIOSGA023555, BGIOSGA024152, BGIOSGA000766, BGIOSGA016277, BGIOSGA038066, BGIOSGA033355, BGIOSGA006761, BGIOSGA015086, BGIOSGA036494, BGIOSGA012697, BGIOSGA036034, BGIOSGA022737, BGIOSGA012137, BGIOSGA028713, BGIOSGA009366, BGIOSGA019844,
BGIOSGA027174, BGIOSGA027967, BGIOSGA035405, BGIOSGA019388, BGIOSGA029361, BGIOSGA014510, BGIOSGA017030, BGIOSGA010255, BGIOSGA013180, BGIOSGA023288, BGIOSGA033093, BGIOSGA015277, BGIOSGA021904, BGIOSGA003341, BGIOSGA023025, BGIOSGA007448, BGIOSGA010923, BGIOSGA005610, BGIOSGA018790, BGIOSGA008680, BGIOSGA016775, BGIOSGA005342, BGIOSGA029427, BGIOSGA037112, BGIOSGA016113,
BGIOSGA032230, BGIOSGA020511, BGIOSGA015783, BGIOSGA026336, BGIOSGA006001, BGIOSGA015749, BGIOSGA022063, BGIOSGA028381, BGIOSGA023922, BGIOSGA009728, BGIOSGA007943, BGIOSGA029285, BGIOSGA000215, BGIOSGA037657, BGIOSGA033451, BGIOSGA038201, BGIOSGA021734, BGIOSGA039332, BGIOSGA022083, BGIOSGA004385, BGIOSGA018223, BGIOSGA009901, BGIOSGA031241, BGIOSGA003434, BGIOSGA030757,
BGIOSGA022021, BGIOSGA032605, BGIOSGA021527, BGIOSGA019541, BGIOSGA030711, BGIOSGA018221, BGIOSGA011660, BGIOSGA021963, BGIOSGA004231, BGIOSGA002551, BGIOSGA024249, BGIOSGA027166, BGIOSGA017275, BGIOSGA031652, BGIOSGA006754, BGIOSGA027834, BGIOSGA036373, BGIOSGA037984, BGIOSGA024926, BGIOSGA004933, BGIOSGA010214, BGIOSGA002579, BGIOSGA031039, BGIOSGA023260, BGIOSGA025466,
BGIOSGA008028, BGIOSGA037042, BGIOSGA029216, BGIOSGA032876, BGIOSGA018048, BGIOSGA021197, BGIOSGA014216, BGIOSGA032680, BGIOSGA003618, BGIOSGA027546, BGIOSGA003553, BGIOSGA035004, BGIOSGA025028, BGIOSGA028178, BGIOSGA019123, BGIOSGA027629, BGIOSGA029363, BGIOSGA038660, BGIOSGA002018, BGIOSGA024496, BGIOSGA018128, BGIOSGA013106, BGIOSGA037423, BGIOSGA034461, BGIOSGA026824,
BGIOSGA001653, BGIOSGA037819, BGIOSGA031707, BGIOSGA033881, BGIOSGA005744, BGIOSGA018880, BGIOSGA030131, BGIOSGA019939, BGIOSGA000638, BGIOSGA017764, BGIOSGA007598, BGIOSGA010745, BGIOSGA020412, BGIOSGA019882, BGIOSGA006207, BGIOSGA029176, BGIOSGA000180, BGIOSGA027605, BGIOSGA036032, BGIOSGA009362, BGIOSGA013627, BGIOSGA006114, BGIOSGA022632, BGIOSGA034345, BGIOSGA011570,
BGIOSGA028297, BGIOSGA001980, BGIOSGA007157, BGIOSGA021180, BGIOSGA015316, BGIOSGA036581, BGIOSGA017319, BGIOSGA026757, BGIOSGA006647, BGIOSGA026136, BGIOSGA000439, BGIOSGA028781, BGIOSGA018730, BGIOSGA000034, BGIOSGA004422, BGIOSGA036792, BGIOSGA026054, BGIOSGA019678, BGIOSGA008995, BGIOSGA006981, BGIOSGA007210, BGIOSGA032452, BGIOSGA026028, BGIOSGA022848, BGIOSGA022445,
BGIOSGA017984, BGIOSGA022515, BGIOSGA028961, BGIOSGA016313, BGIOSGA021861, BGIOSGA030381, BGIOSGA025581, BGIOSGA014793, BGIOSGA037224, BGIOSGA009151, BGIOSGA035124, BGIOSGA036570, BGIOSGA032108, BGIOSGA017052, BGIOSGA020636, BGIOSGA027514, BGIOSGA033246, BGIOSGA007674, BGIOSGA010905, BGIOSGA024662, BGIOSGA021051, BGIOSGA010405, BGIOSGA017205, BGIOSGA040657, BGIOSGA018791,
BGIOSGA031943, BGIOSGA015734, BGIOSGA009429, BGIOSGA010672, BGIOSGA002567, BGIOSGA019560, BGIOSGA022786, BGIOSGA008589, BGIOSGA037203, BGIOSGA014420, BGIOSGA015341, BGIOSGA030533, BGIOSGA037752, BGIOSGA014036, BGIOSGA024051, BGIOSGA002411, BGIOSGA017113, BGIOSGA038635, BGIOSGA018117, BGIOSGA036565, BGIOSGA021110, BGIOSGA021591, BGIOSGA026566, BGIOSGA031798, BGIOSGA025019,
BGIOSGA018096, BGIOSGA008152, BGIOSGA035528, BGIOSGA012281, BGIOSGA015263, BGIOSGA019826, BGIOSGA008058, BGIOSGA019087, BGIOSGA004785, BGIOSGA028678, BGIOSGA025186, BGIOSGA025495, BGIOSGA035062, BGIOSGA038619, BGIOSGA015441, BGIOSGA023436, BGIOSGA021961, BGIOSGA000160, BGIOSGA006582, BGIOSGA015929, BGIOSGA022246, BGIOSGA012601, BGIOSGA013721, BGIOSGA006061, BGIOSGA022237,
BGIOSGA000570, BGIOSGA021393, BGIOSGA033719, BGIOSGA003587, BGIOSGA026994, BGIOSGA033316, BGIOSGA025854, BGIOSGA021723, BGIOSGA036115, BGIOSGA005506, BGIOSGA035909, BGIOSGA036430, BGIOSGA029308, BGIOSGA019686, BGIOSGA005440, BGIOSGA034987, BGIOSGA005655, BGIOSGA000512, BGIOSGA002828, BGIOSGA021530, BGIOSGA002068, BGIOSGA011956, BGIOSGA026602, BGIOSGA028934, BGIOSGA024912,
BGIOSGA002893, BGIOSGA025320, BGIOSGA023743, BGIOSGA005107, BGIOSGA031183, BGIOSGA002316, BGIOSGA033373, BGIOSGA036010, BGIOSGA033951, BGIOSGA015367, BGIOSGA005746, BGIOSGA031210, BGIOSGA018537, BGIOSGA033352, BGIOSGA033980, BGIOSGA026845, BGIOSGA033187, BGIOSGA012771, BGIOSGA006868, BGIOSGA029298, BGIOSGA026625, BGIOSGA030244, BGIOSGA001099, BGIOSGA034907, BGIOSGA034653,
BGIOSGA027550, BGIOSGA022234, BGIOSGA040628, BGIOSGA009719, BGIOSGA012291, BGIOSGA000603, BGIOSGA031180, BGIOSGA036226, BGIOSGA033182, BGIOSGA008925, BGIOSGA027176, BGIOSGA003427, BGIOSGA015261, BGIOSGA037741, BGIOSGA038008, BGIOSGA033167, BGIOSGA018216, BGIOSGA009830, BGIOSGA007781, BGIOSGA027626, BGIOSGA007767, BGIOSGA011269, BGIOSGA024330, BGIOSGA000664, BGIOSGA039055,
BGIOSGA002627, BGIOSGA026901, BGIOSGA018175, BGIOSGA020359, BGIOSGA026184, BGIOSGA000225, BGIOSGA002969, BGIOSGA019833, BGIOSGA010877, BGIOSGA001861, BGIOSGA011589, BGIOSGA039417, BGIOSGA006447, BGIOSGA026295, BGIOSGA036175, BGIOSGA023299, BGIOSGA015039, BGIOSGA015523, BGIOSGA002063, BGIOSGA013317, BGIOSGA006590, BGIOSGA004107, BGIOSGA023434, BGIOSGA018697, BGIOSGA026617,
BGIOSGA009690, BGIOSGA005756, BGIOSGA037095, BGIOSGA011335, BGIOSGA008943, BGIOSGA007611, BGIOSGA031257, BGIOSGA025326, BGIOSGA026463, BGIOSGA027497, BGIOSGA026958, BGIOSGA024141, BGIOSGA008597, BGIOSGA007537, BGIOSGA039891, BGIOSGA025779, BGIOSGA011761, BGIOSGA013974, BGIOSGA024625, BGIOSGA007417, BGIOSGA022211, BGIOSGA016934, BGIOSGA039019, BGIOSGA020737, BGIOSGA037084,
BGIOSGA032249, BGIOSGA005085, BGIOSGA013763, BGIOSGA023055, BGIOSGA039421, BGIOSGA027753, BGIOSGA012871, BGIOSGA012546, BGIOSGA032541, BGIOSGA009987, BGIOSGA000677, BGIOSGA036108, BGIOSGA000415, BGIOSGA039473, BGIOSGA001963, BGIOSGA024622, BGIOSGA013840, BGIOSGA005114, BGIOSGA005530, BGIOSGA022427, BGIOSGA023687, BGIOSGA034186, BGIOSGA017865, BGIOSGA020107, BGIOSGA037365,
BGIOSGA029039, BGIOSGA016757, BGIOSGA011608, BGIOSGA022303, BGIOSGA001259, BGIOSGA023761, BGIOSGA035932, BGIOSGA036429, BGIOSGA034397, BGIOSGA027054, BGIOSGA018246, BGIOSGA037221, BGIOSGA002265, BGIOSGA027962, BGIOSGA023549, BGIOSGA036402, BGIOSGA036109, BGIOSGA008362, BGIOSGA023907, BGIOSGA018793, BGIOSGA029383, BGIOSGA034991, BGIOSGA013755, BGIOSGA028500, BGIOSGA015792,
BGIOSGA005769, BGIOSGA040545, BGIOSGA006293, BGIOSGA018646, BGIOSGA018130, BGIOSGA000521, BGIOSGA035056, BGIOSGA006714, BGIOSGA036926, BGIOSGA016510, BGIOSGA032654, BGIOSGA019267, BGIOSGA040595, BGIOSGA013854, BGIOSGA025969, BGIOSGA003688, BGIOSGA034982, BGIOSGA008172, BGIOSGA033020, BGIOSGA031900, BGIOSGA013376, BGIOSGA009183, BGIOSGA007308, BGIOSGA017695, BGIOSGA000765,
BGIOSGA028723, BGIOSGA011521, BGIOSGA007756, BGIOSGA028623, BGIOSGA008177, BGIOSGA034501, BGIOSGA030012, BGIOSGA016202, BGIOSGA009061, BGIOSGA011432, BGIOSGA003898, BGIOSGA013727, BGIOSGA023793, BGIOSGA008057, BGIOSGA013264, BGIOSGA001229, BGIOSGA002918, BGIOSGA004848, BGIOSGA021747, BGIOSGA020204, BGIOSGA000377, BGIOSGA010003, BGIOSGA033068, BGIOSGA035533, BGIOSGA020119,
BGIOSGA001396, BGIOSGA019892, BGIOSGA025296, BGIOSGA033888, BGIOSGA018702, BGIOSGA021956, BGIOSGA031694, BGIOSGA033221, BGIOSGA019152, BGIOSGA031627, BGIOSGA040426, BGIOSGA033295, BGIOSGA024520, BGIOSGA001919, BGIOSGA028466, BGIOSGA018754, BGIOSGA035444, BGIOSGA034529, BGIOSGA029302, BGIOSGA035973, BGIOSGA027775, BGIOSGA013676, BGIOSGA015925, BGIOSGA030540, BGIOSGA035286,
BGIOSGA004268, BGIOSGA022522, BGIOSGA024937, BGIOSGA010554, BGIOSGA017893, BGIOSGA034999, BGIOSGA016942, BGIOSGA033520, BGIOSGA007423, BGIOSGA001076, BGIOSGA006980, BGIOSGA002648, BGIOSGA036131, BGIOSGA034143, BGIOSGA012843, BGIOSGA011009, BGIOSGA033023, BGIOSGA013265, BGIOSGA031077, BGIOSGA033833, BGIOSGA035297, BGIOSGA017809, BGIOSGA012005, BGIOSGA008674, BGIOSGA035031,
BGIOSGA030424, BGIOSGA034079, BGIOSGA026788, BGIOSGA017102, BGIOSGA025194, BGIOSGA022819, BGIOSGA004793, BGIOSGA019299, BGIOSGA021329, BGIOSGA021465, BGIOSGA020791, BGIOSGA022077, BGIOSGA017040, BGIOSGA004810, BGIOSGA003775, BGIOSGA037593, BGIOSGA003993, BGIOSGA016712, BGIOSGA032781, BGIOSGA009809, BGIOSGA013462, BGIOSGA017453, BGIOSGA032502, BGIOSGA005495, BGIOSGA033299,
BGIOSGA011713, BGIOSGA013954, BGIOSGA022420, BGIOSGA034852, BGIOSGA018457, BGIOSGA004252, BGIOSGA038694, BGIOSGA011225, BGIOSGA012271, BGIOSGA015863, BGIOSGA037896, BGIOSGA036526, BGIOSGA035259, BGIOSGA029378, BGIOSGA023644, BGIOSGA035859, BGIOSGA024780, BGIOSGA012720, BGIOSGA005347, BGIOSGA003582, BGIOSGA019483, BGIOSGA000036, BGIOSGA033518, BGIOSGA014733, BGIOSGA019890,
BGIOSGA001322, BGIOSGA024755, BGIOSGA031711, BGIOSGA018003, BGIOSGA034225, BGIOSGA032288, BGIOSGA032900, BGIOSGA006257, BGIOSGA015623, BGIOSGA034162, BGIOSGA018549, BGIOSGA017544, BGIOSGA019977, BGIOSGA034070, BGIOSGA031794, BGIOSGA018301, BGIOSGA011539, BGIOSGA019564, BGIOSGA009864, BGIOSGA035898, BGIOSGA035789, BGIOSGA007487, BGIOSGA030709, BGIOSGA010730, BGIOSGA006973,
BGIOSGA027900, BGIOSGA023390, BGIOSGA028446, BGIOSGA017922, BGIOSGA023501, BGIOSGA000309, BGIOSGA023071, BGIOSGA001032, BGIOSGA016817, BGIOSGA012599, BGIOSGA011934, BGIOSGA015744, BGIOSGA037503, BGIOSGA039189, BGIOSGA031889, BGIOSGA032633, BGIOSGA034398, BGIOSGA015061, BGIOSGA010750, BGIOSGA003122, BGIOSGA034089, BGIOSGA025065, BGIOSGA026029, BGIOSGA006446, BGIOSGA024142,
BGIOSGA030287, BGIOSGA016501, BGIOSGA027705, BGIOSGA013255, BGIOSGA011049, BGIOSGA022678, BGIOSGA018919, BGIOSGA038815, BGIOSGA020921, BGIOSGA029344, BGIOSGA025511, BGIOSGA008630, BGIOSGA005250, BGIOSGA033678, BGIOSGA013038, BGIOSGA017792, BGIOSGA000540, BGIOSGA020211, BGIOSGA033408, BGIOSGA006715, BGIOSGA007996, BGIOSGA029040, BGIOSGA020904, BGIOSGA000544, BGIOSGA020775,
BGIOSGA015404, BGIOSGA029169, BGIOSGA020166, BGIOSGA019293, BGIOSGA006283, BGIOSGA029057, BGIOSGA030452, BGIOSGA026212, BGIOSGA020543, BGIOSGA037942, BGIOSGA035245, BGIOSGA025184, BGIOSGA009588, BGIOSGA014086, BGIOSGA012210, BGIOSGA029282, BGIOSGA008212, BGIOSGA019924, BGIOSGA014038, BGIOSGA006845, BGIOSGA016474, BGIOSGA021327, BGIOSGA035648, BGIOSGA001946, BGIOSGA014331,
BGIOSGA008448, BGIOSGA003809, BGIOSGA000272, BGIOSGA015563, BGIOSGA011780, BGIOSGA033563, BGIOSGA011368, BGIOSGA007145, BGIOSGA035236, BGIOSGA005551, BGIOSGA032317, BGIOSGA029336, BGIOSGA005802, BGIOSGA012181, BGIOSGA018312, BGIOSGA013977, BGIOSGA011710, BGIOSGA024554, BGIOSGA034899, BGIOSGA034830, BGIOSGA038331, BGIOSGA004889, BGIOSGA015363, BGIOSGA023052, BGIOSGA015012,
BGIOSGA000855, BGIOSGA036879, BGIOSGA037175, BGIOSGA026024, BGIOSGA024261, BGIOSGA024225, BGIOSGA006128, BGIOSGA026784, BGIOSGA036664, BGIOSGA028033, BGIOSGA024471, BGIOSGA037751, BGIOSGA005639, BGIOSGA039719, BGIOSGA008002, BGIOSGA003978, BGIOSGA010065, BGIOSGA026377, BGIOSGA009421, BGIOSGA001714, BGIOSGA024183, BGIOSGA006815, BGIOSGA021801, BGIOSGA000582, BGIOSGA006638,
BGIOSGA016112, BGIOSGA032328, BGIOSGA028300, BGIOSGA025968, BGIOSGA027905, BGIOSGA009693, BGIOSGA031847, BGIOSGA004249, BGIOSGA029115, BGIOSGA025049, BGIOSGA015661, BGIOSGA006057, BGIOSGA010263, BGIOSGA009095, BGIOSGA023306, BGIOSGA039127, BGIOSGA025137, BGIOSGA031245, BGIOSGA002469, BGIOSGA026614, BGIOSGA039502, BGIOSGA033026, BGIOSGA007895, BGIOSGA021047, BGIOSGA000217,
BGIOSGA032812, BGIOSGA013969, BGIOSGA031929, BGIOSGA032542, BGIOSGA023225, BGIOSGA027202, BGIOSGA008973, BGIOSGA036965, BGIOSGA024910, BGIOSGA037486, BGIOSGA006912, BGIOSGA003327, BGIOSGA010354, BGIOSGA009832, BGIOSGA016830, BGIOSGA022847, BGIOSGA027266, BGIOSGA019913, BGIOSGA002213, BGIOSGA004699, BGIOSGA009415, BGIOSGA033150, BGIOSGA031325, BGIOSGA016930, BGIOSGA001581,
BGIOSGA021068, BGIOSGA007760, BGIOSGA018783, BGIOSGA010717, BGIOSGA016747, BGIOSGA027183, BGIOSGA012496, BGIOSGA030864, BGIOSGA036069, BGIOSGA026724, BGIOSGA034517, BGIOSGA026799, BGIOSGA018116, BGIOSGA000326, BGIOSGA028185, BGIOSGA019038, BGIOSGA005730, BGIOSGA017371, BGIOSGA028795, BGIOSGA000704, BGIOSGA006260, BGIOSGA032961, BGIOSGA035054, BGIOSGA008587, BGIOSGA027907,
BGIOSGA038003, BGIOSGA005502, BGIOSGA002855, BGIOSGA006329, BGIOSGA008438, BGIOSGA023358, BGIOSGA021336, BGIOSGA010466, BGIOSGA027520, BGIOSGA000857, BGIOSGA002374, BGIOSGA020210, BGIOSGA002481, BGIOSGA021876, BGIOSGA029025, BGIOSGA005088, BGIOSGA023954, BGIOSGA009138, BGIOSGA019603, BGIOSGA013058, BGIOSGA029182, BGIOSGA016973, BGIOSGA037364, BGIOSGA032301, BGIOSGA019771,
BGIOSGA029485, BGIOSGA006926, BGIOSGA002040, BGIOSGA034255, BGIOSGA032006, BGIOSGA017709, BGIOSGA006037, BGIOSGA013387, BGIOSGA036884, BGIOSGA036362, BGIOSGA016459, BGIOSGA018796, BGIOSGA024685, BGIOSGA033103, BGIOSGA022642, BGIOSGA031772, BGIOSGA002268, BGIOSGA027588, BGIOSGA016913, BGIOSGA000146, BGIOSGA005745, BGIOSGA024352, BGIOSGA010029, BGIOSGA007355, BGIOSGA027036,
BGIOSGA026219, BGIOSGA014041, BGIOSGA037578, BGIOSGA034927, BGIOSGA029706, BGIOSGA006383, BGIOSGA010119, BGIOSGA008687, BGIOSGA027936, BGIOSGA014952, BGIOSGA028455, BGIOSGA023474, BGIOSGA002566, BGIOSGA017940, BGIOSGA023767, BGIOSGA011458, BGIOSGA034205, BGIOSGA032262, BGIOSGA016614, BGIOSGA003290, BGIOSGA021593, BGIOSGA005998, BGIOSGA000447, BGIOSGA020189, BGIOSGA006608,
BGIOSGA026937, BGIOSGA023038, BGIOSGA024269, BGIOSGA003169, BGIOSGA036148, BGIOSGA040454, BGIOSGA016678, BGIOSGA003972, BGIOSGA026442, BGIOSGA018822, BGIOSGA007054, BGIOSGA005239, BGIOSGA026920, BGIOSGA030238, BGIOSGA013323, BGIOSGA011302, BGIOSGA030674, BGIOSGA018715, BGIOSGA001628, BGIOSGA007248, BGIOSGA034459, BGIOSGA019796, BGIOSGA037247, BGIOSGA005401, BGIOSGA036896,
BGIOSGA027597, BGIOSGA007715, BGIOSGA011174, BGIOSGA030403, BGIOSGA002970, BGIOSGA021216, BGIOSGA024949, BGIOSGA035913, BGIOSGA023745, BGIOSGA012495, BGIOSGA012081, BGIOSGA014992, BGIOSGA037585, BGIOSGA025159, BGIOSGA020732, BGIOSGA004622, BGIOSGA036688, BGIOSGA019785, BGIOSGA021773, BGIOSGA015268, BGIOSGA007827, BGIOSGA024447, BGIOSGA028629, BGIOSGA015065, BGIOSGA035894,
BGIOSGA011849, BGIOSGA038998, BGIOSGA027521, BGIOSGA036283, BGIOSGA024101, BGIOSGA006179, BGIOSGA021098, BGIOSGA017477, BGIOSGA005796, BGIOSGA038080, BGIOSGA006445, BGIOSGA023287, BGIOSGA007853, BGIOSGA032110, BGIOSGA033047, BGIOSGA001041, BGIOSGA020118, BGIOSGA005608, BGIOSGA037301, BGIOSGA013571, BGIOSGA002145, BGIOSGA019975, BGIOSGA036761, BGIOSGA000290, BGIOSGA017115,
BGIOSGA023210, BGIOSGA020192, BGIOSGA030241, BGIOSGA028477, BGIOSGA032355, BGIOSGA024057, BGIOSGA023222, BGIOSGA007066, BGIOSGA038853, BGIOSGA017475, BGIOSGA029326, BGIOSGA024071, BGIOSGA028095, BGIOSGA017414, BGIOSGA004724, BGIOSGA014165, BGIOSGA037196, BGIOSGA030213, BGIOSGA015655, BGIOSGA035500, BGIOSGA025648, BGIOSGA036419, BGIOSGA012294, BGIOSGA008539, BGIOSGA025705,
BGIOSGA001503, BGIOSGA000967, BGIOSGA009682, BGIOSGA011944, BGIOSGA037400, BGIOSGA018015, BGIOSGA011351, BGIOSGA036277, BGIOSGA030416, BGIOSGA005054, BGIOSGA006876, BGIOSGA002116, BGIOSGA022387, BGIOSGA028123, BGIOSGA030383, BGIOSGA036372, BGIOSGA037498, BGIOSGA020777, BGIOSGA012618, BGIOSGA016530, BGIOSGA015089, BGIOSGA025030, BGIOSGA010496, BGIOSGA009455, BGIOSGA008865,
BGIOSGA003237, BGIOSGA001273, BGIOSGA025900, BGIOSGA029752, BGIOSGA023236, BGIOSGA030146, BGIOSGA024069, BGIOSGA028360, BGIOSGA000628, BGIOSGA025246, BGIOSGA011609, BGIOSGA013534, BGIOSGA020574, BGIOSGA016515, BGIOSGA020622, BGIOSGA027242, BGIOSGA019071, BGIOSGA001361, BGIOSGA003419, BGIOSGA040666, BGIOSGA036066, BGIOSGA022842, BGIOSGA003629, BGIOSGA037310, BGIOSGA020101,
BGIOSGA007408, BGIOSGA037543, BGIOSGA024736, BGIOSGA019362, BGIOSGA018149, BGIOSGA035238, BGIOSGA037707, BGIOSGA018407, BGIOSGA029959, BGIOSGA010254, BGIOSGA000624, BGIOSGA029374, BGIOSGA029759, BGIOSGA019624, BGIOSGA017506, BGIOSGA016960, BGIOSGA019242, BGIOSGA004141, BGIOSGA013175, BGIOSGA039536, BGIOSGA012278, BGIOSGA003597, BGIOSGA030551, BGIOSGA022714, BGIOSGA033286,
BGIOSGA033017, BGIOSGA037704, BGIOSGA008379, BGIOSGA016928, BGIOSGA021927, BGIOSGA033603, BGIOSGA001013, BGIOSGA029876, BGIOSGA014169, BGIOSGA013052, BGIOSGA025505, BGIOSGA003522, BGIOSGA001520, BGIOSGA020067, BGIOSGA026731, BGIOSGA018490, BGIOSGA000912, BGIOSGA033440, BGIOSGA000583, BGIOSGA016956, BGIOSGA019953, BGIOSGA011595, BGIOSGA002784, BGIOSGA022671, BGIOSGA033229,
BGIOSGA035187, BGIOSGA038213, BGIOSGA005921, BGIOSGA035233, BGIOSGA022025, BGIOSGA025167, BGIOSGA013303, BGIOSGA016342, BGIOSGA007553, BGIOSGA029250, BGIOSGA017111, BGIOSGA021590, BGIOSGA032124, BGIOSGA034962, BGIOSGA001697, BGIOSGA009481, BGIOSGA016496, BGIOSGA009687, BGIOSGA003386, BGIOSGA031352, BGIOSGA023205, BGIOSGA005943, BGIOSGA026513, BGIOSGA020801, BGIOSGA033130,
BGIOSGA007636, BGIOSGA029196, BGIOSGA031782, BGIOSGA036312, BGIOSGA036191, BGIOSGA038129, BGIOSGA004568, BGIOSGA009866, BGIOSGA015119, BGIOSGA032970, BGIOSGA025615, BGIOSGA020012, BGIOSGA000537, BGIOSGA024082, BGIOSGA035916, BGIOSGA007945, BGIOSGA010420, BGIOSGA024728, BGIOSGA012093, BGIOSGA003944, BGIOSGA026226, BGIOSGA020394, BGIOSGA030590, BGIOSGA013167, BGIOSGA006013,
BGIOSGA024917, BGIOSGA009939, BGIOSGA038230, BGIOSGA009416, BGIOSGA021779, BGIOSGA019124, BGIOSGA004427, BGIOSGA026257, BGIOSGA023062, BGIOSGA029445, BGIOSGA004243, BGIOSGA016445, BGIOSGA007021, BGIOSGA020684, BGIOSGA018523, BGIOSGA026110, BGIOSGA034933, BGIOSGA019901, BGIOSGA032281, BGIOSGA030751, BGIOSGA031410, BGIOSGA022258, BGIOSGA031771, BGIOSGA035460, BGIOSGA009261,
BGIOSGA029408, BGIOSGA022377, BGIOSGA023137, BGIOSGA019894, BGIOSGA009904, BGIOSGA039666, BGIOSGA019504, BGIOSGA009226, BGIOSGA039656, BGIOSGA010711, BGIOSGA017002, BGIOSGA000383, BGIOSGA008199, BGIOSGA026181, BGIOSGA027472, BGIOSGA002299, BGIOSGA025251, BGIOSGA022276, BGIOSGA006181, BGIOSGA002048, BGIOSGA037331, BGIOSGA007656, BGIOSGA028248, BGIOSGA019795, BGIOSGA024010,
BGIOSGA009908, BGIOSGA005381, BGIOSGA037673, BGIOSGA038767, BGIOSGA038394, BGIOSGA004549, BGIOSGA007218, BGIOSGA004239, BGIOSGA022610, BGIOSGA005977, BGIOSGA013204, BGIOSGA026145, BGIOSGA037354, BGIOSGA016172, BGIOSGA018187, BGIOSGA029590, BGIOSGA022286, BGIOSGA005582, BGIOSGA025386, BGIOSGA036857, BGIOSGA001439, BGIOSGA033300, BGIOSGA032381, BGIOSGA026073, BGIOSGA020533,
BGIOSGA026585, BGIOSGA010727, BGIOSGA008454, BGIOSGA004136, BGIOSGA021167, BGIOSGA027163, BGIOSGA012784, BGIOSGA034923, BGIOSGA004708, BGIOSGA008962, BGIOSGA019005, BGIOSGA012127, BGIOSGA001244, BGIOSGA013765, BGIOSGA026575, BGIOSGA001016, BGIOSGA005072, BGIOSGA012397, BGIOSGA005842, BGIOSGA026573, BGIOSGA000147, BGIOSGA035125, BGIOSGA001119, BGIOSGA013843, BGIOSGA007247,
BGIOSGA035466, BGIOSGA011526, BGIOSGA001961, BGIOSGA027716, BGIOSGA025066, BGIOSGA024905, BGIOSGA033186, BGIOSGA013650, BGIOSGA038756, BGIOSGA003628, BGIOSGA001227, BGIOSGA014498, BGIOSGA011836, BGIOSGA019505, BGIOSGA006505, BGIOSGA009542, BGIOSGA002043, BGIOSGA017813, BGIOSGA023612, BGIOSGA029536, BGIOSGA038160, BGIOSGA008095, BGIOSGA036746, BGIOSGA032321, BGIOSGA030302,
BGIOSGA021766, BGIOSGA012927, BGIOSGA014302, BGIOSGA035901, BGIOSGA028180, BGIOSGA021095, BGIOSGA005768, BGIOSGA011838, BGIOSGA007978, BGIOSGA031770, BGIOSGA005202, BGIOSGA018204, BGIOSGA031721, BGIOSGA033740, BGIOSGA020594, BGIOSGA018794, BGIOSGA025307, BGIOSGA030781, BGIOSGA012415, BGIOSGA009918, BGIOSGA022462, BGIOSGA004760, BGIOSGA024397, BGIOSGA025435, BGIOSGA033486,
BGIOSGA029015, BGIOSGA000925, BGIOSGA025426, BGIOSGA024308, BGIOSGA020214, BGIOSGA003708, BGIOSGA020655, BGIOSGA020720, BGIOSGA040488, BGIOSGA006295, BGIOSGA017511, BGIOSGA024979, BGIOSGA036381, BGIOSGA020410, BGIOSGA028318, BGIOSGA007983, BGIOSGA001859, BGIOSGA037164, BGIOSGA013170, BGIOSGA032540, BGIOSGA033821, BGIOSGA017236, BGIOSGA037110, BGIOSGA005989, BGIOSGA022721,
BGIOSGA038671, BGIOSGA018017, BGIOSGA022879, BGIOSGA004315, BGIOSGA015819, BGIOSGA026221, BGIOSGA020539, BGIOSGA008281, BGIOSGA016483, BGIOSGA023936, BGIOSGA002157, BGIOSGA023996, BGIOSGA014682, BGIOSGA036781, BGIOSGA019825, BGIOSGA011291, BGIOSGA035211, BGIOSGA007204, BGIOSGA036195, BGIOSGA014737, BGIOSGA002626, BGIOSGA037427, BGIOSGA017556, BGIOSGA027209, BGIOSGA019566,
BGIOSGA040650, BGIOSGA014790, BGIOSGA028630, BGIOSGA018756, BGIOSGA018881, BGIOSGA003109, BGIOSGA001387, BGIOSGA021194, BGIOSGA032655, BGIOSGA012891, BGIOSGA031837, BGIOSGA026399, BGIOSGA037060, BGIOSGA011400, BGIOSGA033762, BGIOSGA015868, BGIOSGA005265, BGIOSGA035377, BGIOSGA035790, BGIOSGA029318, BGIOSGA031564, BGIOSGA025228, BGIOSGA002462, BGIOSGA019586, BGIOSGA014059,
BGIOSGA014634, BGIOSGA012535, BGIOSGA011714, BGIOSGA022084, BGIOSGA036311, BGIOSGA015027, BGIOSGA023950, BGIOSGA010931, BGIOSGA010994, BGIOSGA010397, BGIOSGA033840, BGIOSGA028949, BGIOSGA013539, BGIOSGA011060, BGIOSGA038224, BGIOSGA028362, BGIOSGA025769, BGIOSGA001449, BGIOSGA006614, BGIOSGA003405, BGIOSGA013675, BGIOSGA013939, BGIOSGA022592, BGIOSGA020448, BGIOSGA040677,
BGIOSGA016129, BGIOSGA010380, BGIOSGA029594, BGIOSGA024096, BGIOSGA031064, BGIOSGA006969, BGIOSGA029587, BGIOSGA034471, BGIOSGA025482, BGIOSGA025000, BGIOSGA029464, BGIOSGA011668, BGIOSGA007424, BGIOSGA007357, BGIOSGA012295, BGIOSGA027675, BGIOSGA037393, BGIOSGA031444, BGIOSGA029607, BGIOSGA032930, BGIOSGA033832, BGIOSGA030300, BGIOSGA013830, BGIOSGA008629, BGIOSGA020254,
BGIOSGA009149, BGIOSGA003251, BGIOSGA040550, BGIOSGA036946, BGIOSGA018302, BGIOSGA032755, BGIOSGA031063, BGIOSGA021067, BGIOSGA008245, BGIOSGA031283, BGIOSGA029955, BGIOSGA015624, BGIOSGA036645, BGIOSGA029766, BGIOSGA000719, BGIOSGA035537, BGIOSGA008327, BGIOSGA000106, BGIOSGA022534, BGIOSGA027123, BGIOSGA029218, BGIOSGA008900, BGIOSGA020299, BGIOSGA028951, BGIOSGA028687,
BGIOSGA010261, BGIOSGA035298, BGIOSGA006056, BGIOSGA027501, BGIOSGA023065, BGIOSGA006863, BGIOSGA005267, BGIOSGA005028, BGIOSGA010414, BGIOSGA030723, BGIOSGA008567, BGIOSGA035005, BGIOSGA002508, BGIOSGA004401, BGIOSGA015968, BGIOSGA031628, BGIOSGA024008, BGIOSGA025679, BGIOSGA007310, BGIOSGA001302, BGIOSGA007543, BGIOSGA035921, BGIOSGA015190, BGIOSGA029213, BGIOSGA023226,
BGIOSGA011624, BGIOSGA023910, BGIOSGA029359, BGIOSGA021380, BGIOSGA030351, BGIOSGA011895, BGIOSGA005436, BGIOSGA010277, BGIOSGA015697, BGIOSGA028955, BGIOSGA035868, BGIOSGA023153, BGIOSGA034924, BGIOSGA032375, BGIOSGA010678, BGIOSGA034443, BGIOSGA009236, BGIOSGA026041, BGIOSGA001160, BGIOSGA027681, BGIOSGA025696, BGIOSGA012688, BGIOSGA014853, BGIOSGA018858, BGIOSGA013766,
BGIOSGA010605, BGIOSGA018182, BGIOSGA000430, BGIOSGA011273, BGIOSGA001417, BGIOSGA019932, BGIOSGA020241, BGIOSGA030543, BGIOSGA034351, BGIOSGA003190, BGIOSGA028830, BGIOSGA030900, BGIOSGA027031, BGIOSGA022687, BGIOSGA038420, BGIOSGA033485, BGIOSGA012148, BGIOSGA028912, BGIOSGA015279, BGIOSGA015218, BGIOSGA008940, BGIOSGA038079, BGIOSGA032919, BGIOSGA013956, BGIOSGA023128,
BGIOSGA005137, BGIOSGA008537, BGIOSGA004849, BGIOSGA024342, BGIOSGA026032, BGIOSGA026358, BGIOSGA021639, BGIOSGA013086, BGIOSGA009465, BGIOSGA009189, BGIOSGA011626, BGIOSGA034816, BGIOSGA003920, BGIOSGA022554, BGIOSGA008918, BGIOSGA022423, BGIOSGA005559, BGIOSGA023173, BGIOSGA002949, BGIOSGA011002, BGIOSGA017696, BGIOSGA023629, BGIOSGA034046, BGIOSGA032259, BGIOSGA037284,
BGIOSGA040386, BGIOSGA018929, BGIOSGA011022, BGIOSGA031765, BGIOSGA016249, BGIOSGA027116, BGIOSGA036540, BGIOSGA016575, BGIOSGA012260, BGIOSGA005933, BGIOSGA010493, BGIOSGA038395, BGIOSGA032260, BGIOSGA022843, BGIOSGA019790, BGIOSGA018259, BGIOSGA038955, BGIOSGA024004, BGIOSGA016340, BGIOSGA026590, BGIOSGA023956, BGIOSGA009422, BGIOSGA005781, BGIOSGA037854, BGIOSGA030828,
BGIOSGA024613, BGIOSGA032144, BGIOSGA000327, BGIOSGA023432, BGIOSGA007821, BGIOSGA013776, BGIOSGA015368, BGIOSGA038376, BGIOSGA011187, BGIOSGA038450, BGIOSGA010719, BGIOSGA036259, BGIOSGA005475, BGIOSGA029632, BGIOSGA013308, BGIOSGA036295, BGIOSGA017139, BGIOSGA025215, BGIOSGA013245, BGIOSGA035534, BGIOSGA025217, BGIOSGA006281, BGIOSGA024798, BGIOSGA027677, BGIOSGA029411,
BGIOSGA031023, BGIOSGA013853, BGIOSGA019209, BGIOSGA027906, BGIOSGA033390, BGIOSGA007934, BGIOSGA012893, BGIOSGA025420, BGIOSGA006345, BGIOSGA024524, BGIOSGA004778, BGIOSGA031191, BGIOSGA003552, BGIOSGA015761, BGIOSGA013641, BGIOSGA024413, BGIOSGA021782, BGIOSGA010136, BGIOSGA037113, BGIOSGA006718, BGIOSGA023671, BGIOSGA032503, BGIOSGA035198, BGIOSGA009537, BGIOSGA015267,
BGIOSGA004922, BGIOSGA040678, BGIOSGA021596, BGIOSGA009937, BGIOSGA011628, BGIOSGA004980, BGIOSGA007984, BGIOSGA017271, BGIOSGA011360, BGIOSGA001275, BGIOSGA029615, BGIOSGA025850, BGIOSGA035227, BGIOSGA015857, BGIOSGA021160, BGIOSGA010328, BGIOSGA033747, BGIOSGA010645, BGIOSGA014850, BGIOSGA012501, BGIOSGA028468, BGIOSGA006444, BGIOSGA021485, BGIOSGA037924, BGIOSGA008866,
BGIOSGA036196, BGIOSGA014520, BGIOSGA033455, BGIOSGA007657, BGIOSGA027573, BGIOSGA013952, BGIOSGA017537, BGIOSGA022351, BGIOSGA002353, BGIOSGA011699, BGIOSGA016523, BGIOSGA037623, BGIOSGA013110, BGIOSGA027173, BGIOSGA016947, BGIOSGA011848, BGIOSGA013331, BGIOSGA016846, BGIOSGA012378, BGIOSGA027118, BGIOSGA011653, BGIOSGA005425, BGIOSGA026612, BGIOSGA037189, BGIOSGA011807,
BGIOSGA017001, BGIOSGA033682, BGIOSGA034993, BGIOSGA004211, BGIOSGA031869, BGIOSGA026897, BGIOSGA012924, BGIOSGA015260, BGIOSGA001722, BGIOSGA039814, BGIOSGA017050, BGIOSGA019229, BGIOSGA019506, BGIOSGA020922, BGIOSGA028714, BGIOSGA038361, BGIOSGA024623, BGIOSGA023896, BGIOSGA027879, BGIOSGA011305, BGIOSGA033827, BGIOSGA023919, BGIOSGA031729, BGIOSGA025819, BGIOSGA033818,
BGIOSGA011315, BGIOSGA026114, BGIOSGA035928, BGIOSGA027961, BGIOSGA014119, BGIOSGA009775, BGIOSGA021541, BGIOSGA011081, BGIOSGA012339, BGIOSGA007773, BGIOSGA002631, BGIOSGA016346, BGIOSGA023588, BGIOSGA000843, BGIOSGA035072, BGIOSGA004326, BGIOSGA018252, BGIOSGA029839, BGIOSGA016572, BGIOSGA024426, BGIOSGA013025, BGIOSGA030750, BGIOSGA018178, BGIOSGA016154, BGIOSGA018406,
BGIOSGA019189, BGIOSGA037825, BGIOSGA024126, BGIOSGA020748, BGIOSGA032885, BGIOSGA017686, BGIOSGA027171, BGIOSGA012387, BGIOSGA025418, BGIOSGA018970, BGIOSGA009394, BGIOSGA020098, BGIOSGA022871, BGIOSGA037701, BGIOSGA038120, BGIOSGA023114, BGIOSGA013253, BGIOSGA005991, BGIOSGA021324, BGIOSGA013064, BGIOSGA012302, BGIOSGA009031, BGIOSGA018078, BGIOSGA008433, BGIOSGA001733,
BGIOSGA024729, BGIOSGA034116, BGIOSGA016143, BGIOSGA023682, BGIOSGA032849, BGIOSGA029712, BGIOSGA024963, BGIOSGA002292, BGIOSGA035821, BGIOSGA025212, BGIOSGA017432, BGIOSGA000269, BGIOSGA023937, BGIOSGA028393, BGIOSGA032981, BGIOSGA033498, BGIOSGA007948, BGIOSGA032776, BGIOSGA023890, BGIOSGA013402, BGIOSGA004600, BGIOSGA019851, BGIOSGA002303, BGIOSGA020987, BGIOSGA017741,
BGIOSGA038415, BGIOSGA009695, BGIOSGA014456, BGIOSGA038783, BGIOSGA000715, BGIOSGA033319, BGIOSGA023924, BGIOSGA015389, BGIOSGA036981, BGIOSGA002857, BGIOSGA003627, BGIOSGA022911, BGIOSGA015143, BGIOSGA033118, BGIOSGA024182, BGIOSGA023311, BGIOSGA003168, BGIOSGA023934, BGIOSGA001753, BGIOSGA031487, BGIOSGA012765, BGIOSGA004904, BGIOSGA021467, BGIOSGA023865, BGIOSGA033622,
BGIOSGA031270, BGIOSGA033048, BGIOSGA012447, BGIOSGA010188, BGIOSGA031668, BGIOSGA013524, BGIOSGA029874, BGIOSGA002286, BGIOSGA025923, BGIOSGA035867, BGIOSGA026134, BGIOSGA001400, BGIOSGA020668, BGIOSGA018460, BGIOSGA013774, BGIOSGA035086, BGIOSGA017842, BGIOSGA002484, BGIOSGA035863, BGIOSGA033158, BGIOSGA033456, BGIOSGA001308, BGIOSGA026366, BGIOSGA005619, BGIOSGA021528,
BGIOSGA037051, BGIOSGA000614, BGIOSGA003155, BGIOSGA034844, BGIOSGA029473, BGIOSGA029198, BGIOSGA001284, BGIOSGA030015, BGIOSGA002917, BGIOSGA026615, BGIOSGA025805, BGIOSGA003734, BGIOSGA025983, BGIOSGA020828, BGIOSGA002392, BGIOSGA035426, BGIOSGA030951, BGIOSGA007428, BGIOSGA024464, BGIOSGA037834, BGIOSGA012221, BGIOSGA027395, BGIOSGA034679, BGIOSGA019933, BGIOSGA036150,
BGIOSGA026972, BGIOSGA024584, BGIOSGA011606, BGIOSGA040726, BGIOSGA028182, BGIOSGA037889, BGIOSGA032782, BGIOSGA039319, BGIOSGA014980, BGIOSGA003322, BGIOSGA030465, BGIOSGA012494, BGIOSGA029328, BGIOSGA037678, BGIOSGA026852, BGIOSGA039369, BGIOSGA022343, BGIOSGA012146, BGIOSGA023955, BGIOSGA010224, BGIOSGA011493, BGIOSGA016089, BGIOSGA022616, BGIOSGA036424, BGIOSGA021046,
BGIOSGA032846
